A KEGG organism pathway
Organism: Exiguobacterium sibiricum (Prokaryotes > Bacteria > Bacilli > Exiguobacterium)
Genes are placed on KEGG's reference pathway by orthology. The organism may not use every step.

## Genes
- Exig_0044: transcription-repair coupling factor [K03723; EC 5.6.2.4]
- Exig_2415: excinuclease ABC, A subunit [K03701]
- Exig_2416: excinuclease ABC, B subunit [K03702]
- Exig_2161: excinuclease ABC, C subunit [K03703]
- Exig_0464: ATP-dependent DNA helicase PcrA [K03657; EC 5.6.2.4]
- Exig_0705: UvrD/REP helicase [K03657; EC 5.6.2.4]
- Exig_2202: DNA polymerase I [K02335; EC 2.7.7.7]
- Exig_0465: DNA ligase, NAD-dependent [K01972; EC 6.5.1.2]

Name of this pathway: Nucleotide excision repair - Exiguobacterium sibiricum
KEGG pathway esi03420
Class: Genetic Information Processing > Replication and repair
